Pathway: Arginine biosynthesis - Cytobacillus solani
KEGG pathway csoa00220
Organism: Cytobacillus solani (Prokaryotes > Bacteria > Bacilli > Cytobacillus)
The steps and any description are KEGG's general ones. This genome's genes are matched to them by orthology.
Only part of this genome's gene assignments is listed here.
Class: Metabolism > Amino acid metabolism

## Ornithine biosynthesis, glutamate => ornithine (module M00028, complete in this genome)
(1) L-Glutamate => N-Acetyl-L-glutamate. Acetyl-CoA + L-Glutamate <=> CoA + N-Acetyl-L-glutamate (R00259, EC 2.3.1.1). Catalysed by glutamate N-acetyltransferase / amino-acid N-acetyltransferase: argJ (LIS82_09250).
(2) N-Acetyl-L-glutamate => N-Acetyl-L-glutamate 5-phosphate. ATP + N-Acetyl-L-glutamate <=> ADP + N-Acetyl-L-glutamate 5-phosphate (R02649, EC 2.7.2.8). Catalysed by acetylglutamate kinase: argB (LIS82_09255).
(3) N-Acetyl-L-glutamate 5-phosphate => N-Acetyl-L-glutamate 5-semialdehyde. N-Acetyl-L-glutamate 5-semialdehyde + Orthophosphate + NADP+ <=> N-Acetyl-L-glutamate 5-phosphate + NADPH + H+ (R03443, EC 1.2.1.38). Catalysed by N-acetyl-gamma-glutamyl-phosphate reductase: argC (LIS82_09245).
(4) N-Acetyl-L-glutamate 5-semialdehyde => N-Acetylornithine. N-Acetylornithine + 2-Oxoglutarate <=> N-Acetyl-L-glutamate 5-semialdehyde + L-Glutamate (R02283, EC 2.6.1.11). Catalysed by acetylornithine/N-succinyldiaminopimelate aminotransferase: LIS82_09260.
(5) N-Acetylornithine => L-Ornithine. N-Acetylornithine + H2O <=> Acetate + L-Ornithine (R00669, EC 3.5.1.16). Catalysed by acetylornithine deacetylase: LIS82_17470. Alternatively: N-Acetylornithine + L-Glutamate <=> L-Ornithine + N-Acetyl-L-glutamate (R02282, EC 2.3.1.35). Catalysed by glutamate N-acetyltransferase / amino-acid N-acetyltransferase: argJ.

## Arginine biosynthesis, ornithine => arginine (module M00844, complete in this genome)
(1) Carbamoyl phosphate + L-Ornithine => L-Citrulline. Carbamoyl phosphate + L-Ornithine <=> Orthophosphate + L-Citrulline (R01398, EC 2.1.3.3). Catalysed by ornithine carbamoyltransferase: argF (LIS82_09275).
(2) L-Citrulline + L-Aspartate => N-(L-Arginino)succinate. ATP + L-Citrulline + L-Aspartate <=> AMP + Diphosphate + N-(L-Arginino)succinate (R01954, EC 6.3.4.5). Catalysed by argininosuccinate synthase: LIS82_20955.
(3) N-(L-Arginino)succinate => L-Arginine + Fumarate. N-(L-Arginino)succinate <=> Fumarate + L-Arginine (R01086, EC 4.3.2.1). Catalysed by argininosuccinate lyase: argH (LIS82_20950), argH (LIS82_24585).

## Ornithine-ammonia cycle (module M00978, partly present)
(1) Ammonia => L-Glutamine. ATP + L-Glutamate + Ammonia <=> ADP + Orthophosphate + L-Glutamine (R00253, EC 6.3.1.2). Catalysed by glutamine synthetase: glnA (LIS82_11995), glnA (LIS82_21565).
(2) L-Glutamine => Carbamoyl phosphate. 2 ATP + L-Glutamine + HCO3- + H2O <=> 2 ADP + Orthophosphate + L-Glutamate + Carbamoyl phosphate (R00575, EC 6.3.5.5). Catalysed by carbamoyl-phosphate synthase large subunit: LIS82_09270, carB (LIS82_10925); carbamoyl-phosphate synthase small subunit: LIS82_09265, LIS82_10920.
(3) Carbamoyl phosphate => L-Citrulline. Reaction R01398 (argF), as in step 1 of module M00844.
(4) L-Citrulline => N-(L-Arginino)succinate. Reaction R01954 (LIS82_20955), as in step 2 of module M00844.
(5) N-(L-Arginino)succinate => L-Arginine. Reaction R01086 (argH), as in step 3 of module M00844.
(6) L-Arginine => CO2 + Ammonia. Reaction R13308.

## Further reactions
- N-Acetyl-L-citrulline => L-Citrulline. N-Acetyl-L-citrulline + H2O <=> Acetate + L-Citrulline (R09107, EC 3.5.1.16). Catalysed by acetylornithine deacetylase: LIS82_17470.
- L-Arginine => L-Ornithine + Urea. L-Arginine + H2O <=> L-Ornithine + Urea (R00551, EC 3.5.3.1). Catalysed by arginase: rocF (LIS82_00975).
- L-Glutamate <=> Ammonia. L-Glutamate + NAD+ + H2O <=> 2-Oxoglutarate + Ammonia + NADH + H+ (R00243, EC 1.4.1.2). Catalysed by glutamate dehydrogenase: LIS82_18350.
- Ammonia <=> Carbamoyl phosphate. ATP + Ammonia + HCO3- <=> ADP + Carbamoyl phosphate + H2O (R00150, EC 2.7.2.2). Catalysed by carbamate kinase: arcC (LIS82_23475), arcC (LIS82_24555).
- L-Glutamate <=> Ammonia. L-Glutamate + NADP+ + H2O <=> 2-Oxoglutarate + Ammonia + NADPH + H+ (R00248, EC 1.4.1.4). Catalysed by glutamate dehydrogenase (NADP+): gdhA (LIS82_04075).
- L-Glutamine => Ammonia. L-Glutamine + H2O <=> L-Glutamate + Ammonia (R00256, EC 3.5.1.2, 6.3.5.5). Catalysed by glutaminase: glsA (LIS82_10530); carbamoyl-phosphate synthase large subunit: LIS82_09270, carB; carbamoyl-phosphate synthase small subunit: LIS82_09265, LIS82_10920; phosphoribosylformylglycinamidine synthase subunit PurQ / glutaminase: purQ (LIS82_03235).
- 2-Oxoglutarate => L-Glutamate. L-Aspartate + 2-Oxoglutarate <=> Oxaloacetate + L-Glutamate (R00355, EC 2.6.1.1). Catalysed by aspartate aminotransferase: LIS82_18030.

## Modules complete in this genome
- Ornithine biosynthesis, glutamate => ornithine (M00028)
- Arginine biosynthesis, ornithine => arginine (M00844)
